Organism: Chenopodium quinoa
Source: MapMan bin assignment (PLAZA 5.0)

2-hydroxyisoflavanone dehydratase (2):
- LOC110684734 (2-hydroxyisoflavanone dehydratase-like)
- LOC110685266 (2-hydroxyisoflavanone dehydratase-like)

MapMan bin: Secondary metabolism > phenolics > flavonoid biosynthesis > isoflavonoids
Identifier: 9.2.2.9
Parent bin: Secondary metabolism > phenolics > flavonoid biosynthesis
Child terms with annotated genes: Secondary metabolism > phenolics > flavonoid biosynthesis > isoflavonoids > 2-hydroxyisoflavanone dehydratase (2)
